UMP biosynthesis via salvage pathway in Brevibacillus laterosporus LMG 15441

Class: Pyrimidine metabolism. Proteins placed by automatic annotation (unreviewed entries).

Sub-pathway: UMP from uracil
Step 1 of 1: uracil phosphoribosyltransferase (EC 2.4.2.9). Genes: upp (BRLA_c044440, A0A075RBV7)
  UMP + diphosphate = 5-phospho-alpha-D-ribose 1-diphosphate + uracil [RHEA:13017]

Sub-pathway: UMP from uridine
Step 1 of 1: uridine/cytidine kinase (EC 2.7.1.48). Genes: udk (BRLA_c013180, A0A075R3B1)
  uridine + ATP = UMP + ADP + H(+) [RHEA:16825]
  cytidine + ATP = CMP + ADP + H(+) [RHEA:24674]
